A KEGG organism pathway
Organism: Akkermansia massiliensis (Prokaryotes > Bacteria > Verrucomicrobiota > Akkermansia)
Projected from a reference pathway through KEGG orthologs, so not all of it need apply to this organism.

Reaction sequence 1 (genes listed for only part of it):
(1) D-Glucose 1-phosphate => dTDP-glucose. dTTP + D-Glucose 1-phosphate <=> Diphosphate + dTDP-glucose (R02328, EC 2.7.7.24). Catalysed by glucose-1-phosphate thymidylyltransferase: rfbA (J5W79_01365).
(2) dTDP-glucose => dTDP-4-oxo-6-deoxy-D-glucose. dTDP-glucose <=> dTDP-4-oxo-6-deoxy-D-glucose + H2O (R06513, EC 4.2.1.46). Catalysed by dTDP-glucose 4,6-dehydratase: rfbB (J5W79_01370).
(3) dTDP-4-oxo-6-deoxy-D-glucose => dTDP-4-dehydro-beta-L-rhamnose. Reaction R06514. No gene is listed for this step.
(4) dTDP-4-dehydro-beta-L-rhamnose => dTDP-L-rhamnose. dTDP-L-rhamnose + NADP+ <=> dTDP-4-dehydro-beta-L-rhamnose + NADPH + H+ (R02777, EC 1.1.1.133). Catalysed by dTDP-4-dehydrorhamnose reductase: J5W79_11925.

This pathway is Polyketide sugar unit biosynthesis - Akkermansia massiliensis.
KEGG pathway amak00523
Class: Metabolism > Metabolism of terpenoids and polyketides
